Organism: Viridibacillus JNUCC-6, genome GCF_015159555.1 (Bacilli); 5 of 8 orthologous groups of one pathway present.

- Pgl, 6-phosphogluconolactonase (COG0363; EC 3.1.1.31): JNUCC6_RS08705 (WP_193740552.1, 239 aa)
  6-phospho-D-glucono-1,5-lactone + H2O = 6-phospho-D-gluconate + H(+)
- Rpe, Ribulose-5-phosphate 3-epimerase (COG0036; EC 5.1.3.1): JNUCC6_RS19735 (WP_193741164.1, 221 aa)
  D-ribulose 5-phosphate = D-xylulose 5-phosphate
- RpiB, Ribose 5-phosphate isomerase B (COG0698; EC 5.3.1.6): JNUCC6_RS17575 (WP_193738348.1, 146 aa)
  aldehydo-D-ribose 5-phosphate = D-ribulose 5-phosphate
- TktA, Transketolase (COG0021; EC 2.2.1.1): JNUCC6_RS20730 (WP_193738838.1, 666 aa)
  D-sedoheptulose 7-phosphate + D-glyceraldehyde 3-phosphate = aldehydo-D-ribose 5-phosphate + D-xylulose 5-phosphate
- TalB, Transaldolase (COG0176; EC 2.2.1.2): JNUCC6_RS17505 (WP_193738340.1, 215 aa)
  D-sedoheptulose 7-phosphate + D-glyceraldehyde 3-phosphate = D-erythrose 4-phosphate + beta-D-fructose 6-phosphate
Not found in this genome: Zwf (COG0364), Gnd (COG0362), RpiA (COG0120)

Pathway or system: Pentose phosphate pathway.
